MapMan bin: RNA biosynthesis > transcriptional regulation > C2C2 transcription factor superfamily > transcription factor (BBX-CO)
Species: Tripterygium wilfordii
Database: MapMan bin assignment (PLAZA 5.0)
Identifier: 15.5.1.2
Parent bin: RNA biosynthesis > transcriptional regulation > C2C2 transcription factor superfamily

Genes assigned to this bin (24):
- TWI12G0090
- TWI14G0931
- TWI18G0203
- TWI18G0317
- TWI23G0773
- TWI31G0568
- TWI31G0677
- TWI32G0160
- TWI32G1078
- TWI34G0834
- TWI34G1496
- TWI34G1589
- TWI36G1265
- TWI36G1693
- TWI56G1198
- TWI59G0050
- TWI60G0462
- TWI60G1239
- TWI63G0214
- TWI63G0975
- TWI75G0886
- TWI75G0998
- TWI79G1152
- TWI79G1170
